Clusters of the STRING functional association network
Organism: Chlamydomonas reinhardtii

Fcgamma receptor (FCGR) dependent phagocytosis, and Regulation of actin filament polymerization: CHLRE_17g747197v5, CHLRE_16g648100v5, MYO1, CHLRE_16g679650v5, CHLRE_16g676050v5, CHLRE_13g604050v5, CHLRE_12g524400v5, CGL10, CHLRE_10g466400v5, CHLRE_09g397950v5, CHLRE_06g260800v5, CHLRE_06g304100v5, CHLRE_04g215500v5, MYO3, CHLRE_03g197850v5, CHLRE_01g013600v5, A8HVR4_CHLRE, COX16, ARP2, A8ITH3_CHLRE, ARP7, A8JAI2_CHLRE, CPLD11, ACT2, PRO1
Fcgamma receptor (FCGR) dependent phagocytosis, and Regulation of actin filament polymerization: CHLRE_17g747197v5, CHLRE_16g648100v5, CHLRE_16g679650v5, CHLRE_16g676050v5, CHLRE_13g604050v5, CGL10, CHLRE_10g466400v5, CHLRE_09g397950v5, CHLRE_06g260800v5, CHLRE_06g304100v5, CHLRE_04g215500v5, CHLRE_03g197850v5, CHLRE_01g013600v5, A8HVR4_CHLRE, COX16, ARP2, A8ITH3_CHLRE, ARP7, CPLD11, PRO1
RHO GTPases Activate WASPs and WAVEs: CHLRE_17g747197v5, CHLRE_16g648100v5, CHLRE_16g676050v5, CHLRE_13g604050v5, CGL10, CHLRE_09g397950v5, CHLRE_06g260800v5, CHLRE_04g215500v5, COX16, ARP2, CPLD11
Actin nucleation: CHLRE_17g747197v5, CHLRE_16g648100v5, CHLRE_09g397950v5, CHLRE_06g260800v5, ARP2
Actin-binding, and Actin filament bundle assembly: CHLRE_16g679650v5, CHLRE_06g304100v5, CHLRE_01g013600v5, A8ITH3_CHLRE, PRO1
Actin binding, and RPGRIP1 family: CHLRE_17g709000v5, CHLRE_17g717850v5, CHLRE_16g670400v5, CHLRE_16g682550v5, CHLRE_14g622000v5, CHLRE_14g632050v5, CHLRE_12g492750v5, CHLRE_12g515350v5, CHLRE_12g536412v5, CHLRE_12g539650v5, CHLRE_11g467663v5, CHLRE_10g436053v5, CHLRE_09g403600v5, CHLRE_09g390875v5, CHLRE_09g393247v5, CHLRE_08g373353v5, CHLRE_07g327950v5, CHLRE_07g335226v5, CHLRE_07g336750v5, CHLRE_06g272250v5, CHLRE_06g274050v5, CHLRE_06g283000v5, CHLRE_06g292249v5, CHLRE_03g155300v5, MMP8, CHLRE_02g079926v5, CHLRE_02g142602v5
Beta-catenin independent WNT signaling, and Small GTPase binding: CHLRE_17g709000v5, CHLRE_17g717850v5, CHLRE_16g682550v5, CHLRE_14g622000v5, CHLRE_14g632050v5, CHLRE_12g492750v5, CHLRE_12g536412v5, CHLRE_12g539650v5, CHLRE_11g467663v5, CHLRE_10g436053v5, CHLRE_09g403600v5, CHLRE_09g390875v5, CHLRE_09g393247v5, CHLRE_08g373353v5, CHLRE_07g327950v5, CHLRE_06g272250v5, CHLRE_06g274050v5, CHLRE_06g292249v5, CHLRE_03g155300v5, MMP8, CHLRE_02g079926v5
Mixed, incl. RMTs methylate histone arginines, and YHYH domain: MAR1, CHLRE_17g710300v5, CHLRE_16g657700v5, CHLRE_15g637282v5, CHLRE_14g619613v5, CHLRE_13g592550v5, CHLRE_12g508050v5, CHLRE_12g538150v5, CHLRE_11g468800v5, CHLRE_10g436250v5, CHLRE_10g437000v5, CHLRE_09g393050v5, CHLRE_09g403071v5, CHLRE_08g364050v5, CHLRE_07g313450v5, CHLRE_07g344100v5, ARP4, CHLRE_06g249300v5, FUS1, CHLRE_06g303400v5, CHLRE_06g305450v5, CHLRE_04g221800v5, CHLRE_03g175851v5, CHLRE_03g176550v5, CHLRE_02g089800v5, SWB1, CHLRE_02g141586v5, CHLRE_01g037550v5, CHLRE_01g054300v5, A8HZJ8_CHLRE, CPL7, MOT42
Mixed, incl. RMTs methylate histone arginines, and YHYH domain: CHLRE_17g710300v5, CHLRE_16g657700v5, CHLRE_15g637282v5, CHLRE_14g619613v5, CHLRE_13g592550v5, CHLRE_12g508050v5, CHLRE_11g468800v5, CHLRE_10g436250v5, CHLRE_10g437000v5, CHLRE_09g403071v5, CHLRE_08g364050v5, CHLRE_07g313450v5, ARP4, CHLRE_06g249300v5, CHLRE_06g305450v5, CHLRE_04g221800v5, CHLRE_03g175851v5, CHLRE_02g089800v5, SWB1, CHLRE_02g141586v5, CHLRE_01g037550v5, CHLRE_01g054300v5, A8HZJ8_CHLRE, CPL7, MOT42
RMTs methylate histone arginines, and SWIB domain: CHLRE_17g710300v5, CHLRE_16g657700v5, CHLRE_15g637282v5, CHLRE_14g619613v5, CHLRE_12g508050v5, CHLRE_11g468800v5, CHLRE_10g437000v5, CHLRE_09g403071v5, CHLRE_08g364050v5, ARP4, CHLRE_06g249300v5, CHLRE_06g305450v5, CHLRE_04g221800v5, CHLRE_03g175851v5, CHLRE_02g089800v5, SWB1, CHLRE_02g141586v5, CHLRE_01g037550v5, CHLRE_01g054300v5, A8HZJ8_CHLRE
RMTs methylate histone arginines, and SWIB domain: CHLRE_14g619613v5, CHLRE_12g508050v5, CHLRE_09g403071v5, CHLRE_08g364050v5, ARP4, CHLRE_06g249300v5, CHLRE_06g305450v5, CHLRE_04g221800v5, CHLRE_03g175851v5, CHLRE_02g089800v5, SWB1, CHLRE_02g141586v5, CHLRE_01g037550v5, CHLRE_01g054300v5, A8HZJ8_CHLRE
RMTs methylate histone arginines: CHLRE_14g619613v5, CHLRE_08g364050v5, ARP4, CHLRE_06g249300v5, CHLRE_03g175851v5, SWB1, CHLRE_02g141586v5, CHLRE_01g037550v5, CHLRE_01g054300v5, A8HZJ8_CHLRE
Actin family, and SWIB domain: CHLRE_14g619613v5, CHLRE_08g364050v5, ARP4, CHLRE_06g249300v5, A8HZJ8_CHLRE
Protein-arginine omega-N symmetric methyltransferase activity, and Peptidyl-arginine N-methylation: CHLRE_12g538150v5, CHLRE_09g393050v5, CHLRE_07g344100v5, CHLRE_06g303400v5, CHLRE_03g176550v5
Carotenoid oxygenase: CHLRE_16g657800v5, CHLRE_12g488350v5, CHLRE_08g365825v5, CHLRE_08g365851v5, CHLRE_02g073950v5, A8I9T9_CHLRE
Lysine-acetylated histone binding, and Phagocytosis: CHLRE_15g640200v5, CHLRE_13g585651v5, CHLRE_12g485950v5, CHLRE_12g511100v5, CHLRE_11g467950v5, CHLRE_09g400441v5, CHLRE_07g327150v5, CHLRE_04g225950v5, CHLRE_03g168050v5, CHLRE_02g146300v5, A8I0F0_CHLRE, A8I9W8_CHLRE
Phagocytosis, and NET domain: CHLRE_15g640200v5, CHLRE_12g485950v5, CHLRE_09g400441v5, CHLRE_07g327150v5, CHLRE_03g168050v5, A8I0F0_CHLRE
Mixed, incl. Tubulin complex assembly, and Methyltransferase Ppm1/Ppm2/Tcmp: CHLRE_17g737650v5, CHLRE_17g746047v5, CHLRE_16g655900v5, CHLRE_16g677600v5, CHLRE_15g636300v5, CHLRE_14g633100v5, CHLRE_12g490250v5, BBS3A, CHLRE_12g557252v5, CHLRE_11g467450v5, CHLRE_09g387050v5, CHLRE_09g394843v5, CHLRE_08g358400v5, CHLRE_06g267150v5, CHLRE_06g293250v5, CHLRE_03g168650v5, MOT51, CHLRE_03g205750v5, CHLRE_03g200150v5, CHLRE_02g081200v5, CHLRE_02g095113v5, ARL2, BUG25, A8ISI4_CHLRE, A8J9V0_CHLRE, POC7
Tubulin complex assembly, and Protein XRP2: CHLRE_15g636300v5, CHLRE_12g490250v5, BBS3A, CHLRE_06g293250v5, CHLRE_03g205750v5, CHLRE_03g200150v5, CHLRE_02g095113v5, ARL2, A8ISI4_CHLRE, POC7
Tubulin complex assembly: CHLRE_15g636300v5, CHLRE_12g490250v5, CHLRE_02g095113v5, ARL2, A8ISI4_CHLRE
GPN-loop GTPase, and Methyltransferase Ppm1/Ppm2/Tcmp: CHLRE_17g737650v5, CHLRE_17g746047v5, CHLRE_16g655900v5, CHLRE_16g677600v5, CHLRE_11g467450v5, CHLRE_09g394843v5, CHLRE_06g267150v5, CHLRE_03g168650v5, CHLRE_02g081200v5, A8J9V0_CHLRE
GPN-loop GTPase, and Methyltransferase Ppm1/Ppm2/Tcmp: CHLRE_16g655900v5, CHLRE_06g267150v5, CHLRE_03g168650v5, CHLRE_02g081200v5, A8J9V0_CHLRE
Mostly uncharacterized, incl. Protein FAM221A/B, and Myosin. Large ATPases.: SSA3, SSA4, CHLRE_17g747397v5, CHLRE_16g694402v5, CHLRE_16g682363v5, CHLRE_16g682475v5, CHLRE_15g634600v5, CHLRE_13g563800v5, CHLRE_12g483800v5, CHLRE_10g418800v5, CHLRE_10g430501v5, CHLRE_09g398050v5, CHLRE_09g416250v5, CHLRE_07g318200v5, CHLRE_07g348951v5, CHLRE_06g278700v5, CHLRE_06g302700v5, CHLRE_03g144887v5, CHLRE_03g176050v5, CHLRE_03g197800v5, CHLRE_03g202337v5, CHLRE_02g090200v5, CHLRE_02g103800v5, 182390p, A8J513_CHLRE
Mixed, incl. Myosin. Large ATPases., and Glycosyltransferase, GlcNAc: CHLRE_16g682363v5, CHLRE_16g682475v5, CHLRE_15g634600v5, CHLRE_13g563800v5, CHLRE_12g483800v5, CHLRE_10g418800v5, CHLRE_10g430501v5, CHLRE_09g398050v5, CHLRE_09g416250v5, CHLRE_07g318200v5, CHLRE_07g348951v5, CHLRE_06g302700v5, CHLRE_03g144887v5, CHLRE_03g176050v5, CHLRE_03g197800v5, CHLRE_02g103800v5, A8J513_CHLRE
Mixed, incl. Myosin. Large ATPases., and Glycosyltransferase, GlcNAc: CHLRE_16g682363v5, CHLRE_16g682475v5, CHLRE_15g634600v5, CHLRE_13g563800v5, CHLRE_10g418800v5, CHLRE_10g430501v5, CHLRE_09g398050v5, CHLRE_09g416250v5, CHLRE_07g318200v5, CHLRE_03g197800v5, A8J513_CHLRE
Mixed, incl. PB1 domain, and Glycosyltransferase, GlcNAc: CHLRE_16g682363v5, CHLRE_10g418800v5, CHLRE_10g430501v5, CHLRE_09g398050v5, CHLRE_07g318200v5
Regulation of NF-kappa B signaling, and Nuclear speck: CHLRE_07g348951v5, CHLRE_06g302700v5, CHLRE_03g144887v5, CHLRE_03g176050v5, CHLRE_02g103800v5
Mixed, incl. Termination of RNA polymerase II transcription, and Root UVB sensitive family: ANK14, CHLRE_17g726200v5, CHLRE_17g739150v5, CHLRE_16g671150v5, CHLRE_16g684700v5, CHLRE_14g612633v5, CHLRE_14g629400v5, CHLRE_13g590450v5, CHLRE_13g606750v5, SECA1, CHLRE_12g520173v5, CHLRE_12g560250v5, CHLRE_12g545401v5, CHLRE_09g396050v5, CHLRE_09g392505v5, CHLRE_09g395436v5, CHLRE_09g397549v5, CHLRE_09g401812v5, CHLRE_08g365200v5, CHLRE_08g365150v5, CHLRE_07g342450v5, CHLRE_06g256650v5, CHLRE_06g256700v5, CHLRE_06g277500v5, CHLRE_06g278234v5, CHLRE_06g287950v5, CHLRE_06g304000v5, CHLRE_04g223550v5, CHLRE_04g225000v5, CHLRE_03g177300v5, CHLRE_03g187650v5, CHLRE_03g187950v5, EGY1, CHLRE_02g073250v5, CHLRE_01g029550v5, TEF4
Mixed, incl. Termination of RNA polymerase II transcription, and Regulation of telomere maintenance: ANK14, CHLRE_17g726200v5, CHLRE_17g739150v5, CHLRE_16g684700v5, CHLRE_14g612633v5, CHLRE_14g629400v5, CHLRE_13g590450v5, SECA1, CHLRE_12g520173v5, CHLRE_12g545401v5, CHLRE_09g392505v5, CHLRE_09g395436v5, CHLRE_09g397549v5, CHLRE_09g401812v5, CHLRE_08g365200v5, CHLRE_08g365150v5, CHLRE_07g342450v5, CHLRE_06g256650v5, CHLRE_06g256700v5, CHLRE_06g277500v5, CHLRE_06g278234v5, CHLRE_06g287950v5, CHLRE_06g304000v5, CHLRE_04g223550v5, CHLRE_04g225000v5, CHLRE_03g177300v5, CHLRE_03g187950v5, EGY1, CHLRE_02g073250v5, CHLRE_01g029550v5, TEF4
Mixed, incl. Termination of RNA polymerase II transcription, and SecA Wing/Scaffold: ANK14, CHLRE_17g726200v5, CHLRE_17g739150v5, CHLRE_13g590450v5, SECA1, CHLRE_12g520173v5, CHLRE_12g545401v5, CHLRE_09g392505v5, CHLRE_09g397549v5, CHLRE_09g401812v5, CHLRE_07g342450v5, CHLRE_06g256650v5, CHLRE_06g256700v5, CHLRE_06g277500v5, CHLRE_06g278234v5, CHLRE_06g287950v5, CHLRE_06g304000v5, CHLRE_04g223550v5, CHLRE_04g225000v5, CHLRE_03g177300v5, CHLRE_03g187950v5, EGY1, CHLRE_02g073250v5, CHLRE_01g029550v5, TEF4
Mixed, incl. Termination of RNA polymerase II transcription, and Maintenance of rDNA: CHLRE_17g726200v5, CHLRE_17g739150v5, CHLRE_13g590450v5, CHLRE_12g520173v5, CHLRE_12g545401v5, CHLRE_09g392505v5, CHLRE_09g397549v5, CHLRE_09g401812v5, CHLRE_07g342450v5, CHLRE_06g256650v5, CHLRE_06g256700v5, CHLRE_06g277500v5, CHLRE_06g278234v5, CHLRE_06g287950v5, CHLRE_06g304000v5, CHLRE_04g223550v5, CHLRE_04g225000v5, CHLRE_03g187950v5, CHLRE_02g073250v5, CHLRE_01g029550v5
Mixed, incl. Maintenance of rDNA, and Transcription elongation factor S-II, central domain superfamily: CHLRE_17g726200v5, CHLRE_17g739150v5, CHLRE_13g590450v5, CHLRE_12g545401v5, CHLRE_09g392505v5, CHLRE_06g278234v5, CHLRE_06g287950v5, CHLRE_06g304000v5, CHLRE_02g073250v5, CHLRE_01g029550v5
Mixed, incl. Maintenance of rDNA, and Transcription elongation factor S-II, central domain superfamily: CHLRE_17g739150v5, CHLRE_12g545401v5, CHLRE_09g392505v5, CHLRE_06g287950v5, CHLRE_02g073250v5
Termination of RNA polymerase II transcription, and RHO GTPase cycle: CHLRE_09g401812v5, CHLRE_06g256700v5, CHLRE_06g277500v5, CHLRE_04g223550v5, CHLRE_03g187950v5
Mixed, incl. SecA Wing/Scaffold, and Probable metalloprotease EGY1-like: ANK14, SECA1, CHLRE_03g177300v5, EGY1, TEF4
Regulation of telomere maintenance, and Activation of immune response: CHLRE_16g684700v5, CHLRE_14g629400v5, CHLRE_09g395436v5, CHLRE_08g365200v5, CHLRE_08g365150v5
Root UVB sensitive family: CHLRE_16g671150v5, CHLRE_13g606750v5, CHLRE_12g560250v5, CHLRE_09g396050v5, CHLRE_03g187650v5
Mixed, incl. NEDD8 activating enzyme activity, and STELLO-like: UBC1, CHLRE_11g467687v5, CHLRE_06g260650v5, CHLRE_03g194250v5, CHLRE_01g002350v5, A8JCQ0_CHLRE
Actin filament binding, and Kyakuja-Dileera-Zisupton transposase: CHLRE_23g754497v5, CHLRE_17g704950v5, CHLRE_17g714700v5, CHLRE_17g734677v5, FAP268, CHLRE_16g656950v5, CHLRE_16g679152v5, CHLRE_16g677429v5, CHLRE_14g612400v5, CHLRE_13g572250v5, CHLRE_13g583898v5, CHLRE_12g489002v5, CHLRE_12g509500v5, CHLRE_12g502150v5, CHLRE_12g501403v5, CHLRE_12g522000v5, CHLRE_12g542700v5, CHLRE_11g467737v5, CHLRE_09g386838v5, CHLRE_09g389986v5, CHLRE_09g394510v5, CHLRE_08g373361v5, CHLRE_08g373354v5, CHLRE_08g373360v5, CHLRE_07g334450v5, CHLRE_06g283500v5, CHLRE_06g306726v5, CHLRE_06g306750v5, CHLRE_05g246100v5, CHLRE_05g241652v5, CHLRE_05g236050v5, CHLRE_05g240251v5, CHLRE_04g217926v5, CHLRE_03g163550v5, CHLRE_03g169350v5, CHLRE_03g202950v5, CHLRE_02g077976v5, CHLRE_02g078050v5, CHLRE_02g095095v5, CHLRE_02g110650v5, CHLRE_02g110050v5, CHLRE_02g119450v5, CHLRE_02g141011v5, CHLRE_02g147500v5, CHLRE_02g142326v5, CHLRE_01g001657v5, CHLRE_01g004900v5, A8J2H0_CHLRE, A8JFZ4_CHLRE
Actin filament binding, and Kyakuja-Dileera-Zisupton transposase: CHLRE_23g754497v5, CHLRE_17g704950v5, CHLRE_17g714700v5, CHLRE_17g734677v5, FAP268, CHLRE_16g656950v5, CHLRE_16g679152v5, CHLRE_16g677429v5, CHLRE_14g612400v5, CHLRE_13g572250v5, CHLRE_13g583898v5, CHLRE_12g489002v5, CHLRE_12g509500v5, CHLRE_12g502150v5, CHLRE_12g501403v5, CHLRE_12g522000v5, CHLRE_12g542700v5, CHLRE_11g467737v5, CHLRE_09g386838v5, CHLRE_09g389986v5, CHLRE_09g394510v5, CHLRE_08g373361v5, CHLRE_08g373354v5, CHLRE_07g334450v5, CHLRE_06g283500v5, CHLRE_06g306726v5, CHLRE_06g306750v5, CHLRE_05g246100v5, CHLRE_05g241652v5, CHLRE_05g236050v5, CHLRE_05g240251v5, CHLRE_04g217926v5, CHLRE_03g163550v5, CHLRE_03g169350v5, CHLRE_02g095095v5, CHLRE_02g110650v5, CHLRE_02g110050v5, CHLRE_02g119450v5, CHLRE_02g147500v5, CHLRE_01g001657v5, CHLRE_01g004900v5, A8J2H0_CHLRE, A8JFZ4_CHLRE
